Protoheme biosynthesis in Marinifilum flexuosum

Class: Porphyrin-containing compound metabolism. Proteins placed by automatic annotation (unreviewed entries).

Sub-pathway: protoheme from protoporphyrin-IX
Step 1 of 1: protoporphyrin ferrochelatase (EC 4.98.1.1); coproporphyrin ferrochelatase (EC 4.99.1.9). Genes: hemH (BXY64_0949, A0A419X8G5)
  heme b + 2 H(+) = protoporphyrin IX + Fe(2+) [RHEA:22584]
  Fe-coproporphyrin III + 2 H(+) = coproporphyrin III + Fe(2+) [RHEA:49572]
